CTP biosynthesis via de novo pathway in Planktothrix agardhii NIVA-CYA 126/8

Class: Pyrimidine metabolism. Proteins placed by automatic annotation (unreviewed entries).

Sub-pathway: UDP from UMP (UMPK route)
Step 1 of 1: UMP kinase (EC 2.7.4.22). Genes: pyrH (A19Y_3897, A0A073CK03)
  UMP + ATP = UDP + ADP [RHEA:24400]

Sub-pathway: CTP from UDP
Step 2 of 2: CTP synthase (glutamine hydrolyzing) (EC 6.3.4.2). Genes: pyrG (A19Y_0827, A0A073CCD5)
  UTP + L-glutamine + ATP + H2O = CTP + L-glutamate + ADP + phosphate + 2 H(+) [RHEA:26426]
  L-glutamine + H2O = L-glutamate + NH4(+) [RHEA:15889]
  UTP + NH4(+) + ATP = CTP + ADP + phosphate + 2 H(+) [RHEA:16597]
